A KEGG organism pathway
Organism: Desulfosarcina widdelii (Prokaryotes > Bacteria > Thermodesulfobacteriota > Desulfosarcina)
The steps and any description are KEGG's general ones. This genome's genes are matched to them by orthology.

## Reaction sequence 1
1) Sulfate <=> Adenylyl sulfate. ATP + Sulfate <=> Diphosphate + Adenylyl sulfate (R00529, EC 2.7.7.4). Catalysed by sulfate adenylyltransferase: sopT (DSCW_04420), sat (DSCW_35520).
2) Adenylyl sulfate <=> Sulfite. AMP + Sulfite + FAD <=> Adenylyl sulfate + FADH2 (R08553, EC 1.8.99.2). Catalysed by adenylylsulfate reductase, subunit A: aprA (DSCW_40200), DSCW_42360; adenylylsulfate reductase, subunit B: aprB (DSCW_40190), aspB (DSCW_42370).
3) Sulfite <=> Protein-trisulfide. Protein-trisulfide + NAD+ + 3 H2O <=> Protein dithiol + Sulfite + NADH + H+ (R00861, EC 1.8.1.22). Catalysed by dissimilatory sulfite reductase alpha subunit: dsvA (DSCW_41400); dissimilatory sulfite reductase beta subunit: dsvB (DSCW_41410).
4) Protein-trisulfide <=> Hydrogen sulfide. Hydrogen sulfide + Protein dithiol + 2 p-Benzoquinone <=> Protein-trisulfide + 2 Hydroquinone (R13227, EC 1.8.5.10). Catalysed by [DsrC]-trisulfide reductase subunit M: DSCW_62090; [DsrC]-trisulfide reductase subunit K: DSCW_62100; [DsrC]-trisulfide reductase subunit J: DSCW_62110; [DsrC]-trisulfide reductase subunit O: DSCW_62120; [DsrC]-trisulfide reductase subunit P: DSCW_62130.

## Reaction sequence 2
1) L-Serine => O-Acetyl-L-serine. L-Serine + Acetyl-CoA <=> O-Acetyl-L-serine + CoA (R00586, EC 2.3.1.30). Catalysed by serine O-acetyltransferase: DSCW_62750.
2) O-Acetyl-L-serine + Hydrogen sulfide => L-Cysteine. O-Acetyl-L-serine + Hydrogen sulfide <=> L-Cysteine + Acetate (R00897, EC 2.5.1.47). Catalysed by cysteine synthase: cysK (DSCW_62760).

## Further reactions
3'-Phosphoadenylyl sulfate => Adenylyl sulfate. 3'-Phosphoadenylyl sulfate + H2O <=> Adenylyl sulfate + Orthophosphate (R00508, EC 3.1.3.7). Catalysed by 3'(2'), 5'-bisphosphate nucleotidase: DSCW_29390; bifunctional oligoribonuclease and PAP phosphatase NrnA: DSCW_38760.
O-Succinyl-L-homoserine + Hydrogen sulfide => Succinate + L-Homocysteine. O-Succinyl-L-homoserine + Hydrogen sulfide <=> L-Homocysteine + Succinate (R01288, EC 2.5.1.48). Catalysed by cystathionine gamma-synthase: mdeA (DSCW_13550), DSCW_31590.
Methanethiol => Dimethyl sulfide. S-Adenosyl-L-methionine + Methanethiol <=> S-Adenosyl-L-homocysteine + Dimethyl sulfide (R11546, EC 2.1.1.334). Catalysed by methanethiol S-methyltransferase: DSCW_40390.
Thiosulfate <=> Hydrogen sulfide + Sulfite. Thiosulfate + Menaquinol <=> Sulfite + Hydrogen sulfide + Menaquinone (R10149, EC 1.8.5.5). Catalysed by thiosulfate reductase / polysulfide reductase chain A: DSCW_28610, DSCW_31190.
L-Homoserine => O-Succinyl-L-homoserine. Succinyl-CoA + L-Homoserine <=> CoA + O-Succinyl-L-homoserine (R01777, EC 2.3.1.46). Catalysed by homoserine O-acetyltransferase/O-succinyltransferase: metX (DSCW_46730).
Trithionate + HO- + NAD+ + 2 H2O <=> 3 HSO3- + NADH + H+ (R00295, EC 1.8.1.22). Catalysed by dissimilatory sulfite reductase alpha subunit: dsvA; dissimilatory sulfite reductase beta subunit: dsvB.

## Other genes on the map
DSCW_34530: taurine ABC transporter substrate-binding protein [K15551]
DSCW_34520: ABC transporter permease [K15552]

This pathway is Sulfur metabolism - Desulfosarcina widdelii.
KEGG pathway dwd00920
Class: Metabolism > Energy metabolism

Sulfur is an essential element for life and the metabolism of organic sulfur compounds plays an important role in the global sulfur cycle. Sulfur occurs in various oxidation states ranging from +6 in sulfate to -2 in sulfide (H2S). Sulfate reduction can occur in both an energy consuming assimilatory pathway and an energy producing dissimilatory pathway. The assimilatory pathway, which is found in a wide range of organisms, produces reduced sulfur compounds for the biosynthesis of S-containing amino acids and does not lead to direct excretion of sulfide. In the dissimilatory pathway, which is restricted to obligatory anaerobic bacterial and archaeal lineages, sulfate (or sulfur) is the terminal electron acceptor of the respiratory chain producing large quantities of inorganic sulfide. Both pathways start from the activation of sulfate by reaction with ATP to form adenylyl sulfate (APS). In the assimilatory pathway APS is converted to 3'-phosphoadenylyl sulfate (PAPS) and then reduced to sulfite, and sulfite is further reduced to sulfide by the assimilatory sulfite reductase. In the dissimilatory pathway APS is directly reduced to sulfite, and sulfite is further reduced to sulfide by the dissimilatory sulfite reductase. The capacity for oxidation of sulfur is quite widespread among bacteria and archaea, comprising phototrophs and chemolithoautotrophs. The SOX (sulfur-oxidation) system is a well-known sulfur oxidation pathway and is found in both photosynthetic and non-photosynthetic sulfur-oxidizing bacteria. Green sulfur bacteria and purple sulfur bacteria carry out anoxygenic photosynthesis with reduced sulfur compounds such as sulfide and elemental sulfur, as well as thiosulfate (in some species with the SOX system), as the electron donor for photoautotrophic growth. In some chemolithoautotrophic sulfur oxidizers (such as Thiobacillus denitrificans), it has been suggested that dissimilatory sulfur reduction enzymes operate in the reverse direction, forming a sulfur oxidation pathway from sulfite to APS and then to sulfate.

## Modules complete in this genome
Cysteine biosynthesis, serine => cysteine (M00021)
Dissimilatory sulfate reduction, sulfate => H2S (M00596)
